XMP biosynthesis via de novo pathway in Tepidanaerobacter syntrophicus

Class: Purine metabolism. Proteins placed by automatic annotation (unreviewed entries).

Sub-pathway: XMP from IMP
Step 1 of 1: IMP dehydrogenase (EC 1.1.1.205). Genes: guaB (TSYNT_8101, A0A0U9HI67)
  IMP + NAD(+) + H2O = XMP + NADH + H(+) [RHEA:11708]
